Tetrahydrofolate interconversion in Puniceibacterium sediminis

Class: One-carbon metabolism. Proteins placed by automatic annotation (unreviewed entries).

Member: glycine hydroxymethyltransferase (EC 2.1.2.1); D-alanine 2-hydroxymethyltransferase (EC 2.1.2.7). Genes: glyA (SAMN06265370_11366, A0A238XXB5)
  (6R)-5,10-methylene-5,6,7,8-tetrahydrofolate + glycine + H2O = (6S)-5,6,7,8-tetrahydrofolate + L-serine [RHEA:15481]
  (6R)-5,10-methylene-5,6,7,8-tetrahydrofolate + D-alanine + H2O = 2-methylserine + (6S)-5,6,7,8-tetrahydrofolate [RHEA:10064]
Member: methylenetetrahydrofolate reductase (NADH) (EC 1.5.1.54); methylenetetrahydrofolate reductase [NAD(P)H] (EC 1.5.1.20). Genes: SAMN06265370_11098 (A0A238XDH9)
  (6S)-5-methyl-5,6,7,8-tetrahydrofolate + NAD(+) = (6R)-5,10-methylene-5,6,7,8-tetrahydrofolate + NADH + H(+) [RHEA:19821]
Member: formate--tetrahydrofolate ligase (EC 6.3.4.3). Genes: fhs (SAMN06265370_11581, A0A238Y917)
  (6S)-5,6,7,8-tetrahydrofolate + formate + ATP = (6R)-10-formyltetrahydrofolate + ADP + phosphate [RHEA:20221]
Member: methylenetetrahydrofolate dehydrogenase (NADP(+)) (EC 1.5.1.5); methenyltetrahydrofolate cyclohydrolase (EC 3.5.4.9). Genes: folD (SAMN06265370_11582, A0A238Y9C9)
  (6R)-5,10-methylene-5,6,7,8-tetrahydrofolate + NADP(+) = (6R)-5,10-methenyltetrahydrofolate + NADPH [RHEA:22812]
  (6R)-5,10-methenyltetrahydrofolate + H2O = (6R)-10-formyltetrahydrofolate + H(+) [RHEA:23700]
